NAD(+) biosynthesis in Gossypium davidsonii

Class: Cofactor biosynthesis. Proteins placed by automatic annotation (unreviewed entries).

Sub-pathway: iminoaspartate from L-aspartate (oxidase route)
Step 1 of 1: L-aspartate oxidase (EC 1.4.3.16). Genes: Godav_018411 (A0A7J8QWD1)
  L-aspartate + O2 = iminosuccinate + H2O2 [RHEA:25876]

Sub-pathway: nicotinate D-ribonucleotide from nicotinate
Step 1 of 1: nicotinate phosphoribosyltransferase (EC 6.3.4.21). Genes: Godav_027626 (A0A7J8RWN5), Godav_005990 (A0A7J8S2F0)
  5-phospho-alpha-D-ribose 1-diphosphate + nicotinate + ATP + H2O = nicotinate beta-D-ribonucleotide + ADP + phosphate + diphosphate [RHEA:36163]

Sub-pathway: quinolinate from iminoaspartate
Step 1 of 1: quinolinate synthase (EC 2.5.1.72). Genes: Godav_017092 (A0A7J8QTG3)
  iminosuccinate + dihydroxyacetone phosphate = quinolinate + phosphate + 2 H2O + H(+) [RHEA:25888]

Sub-pathway: nicotinate D-ribonucleotide from quinolinate
Step 1 of 1: nicotinate-nucleotide diphosphorylase (carboxylating) (EC 2.4.2.19). Genes: Godav_019761 (A0A7J8R258)
  nicotinate beta-D-ribonucleotide + CO2 + diphosphate = quinolinate + 5-phospho-alpha-D-ribose 1-diphosphate + 2 H(+) [RHEA:12733]

Sub-pathway: deamido-NAD(+) from nicotinate D-ribonucleotide
Step 1 of 1: nicotinate-nucleotide adenylyltransferase (EC 2.7.7.18); nicotinamide-nucleotide adenylyltransferase (EC 2.7.7.1). Genes: Godav_028884 (A0A7J8TCH2)
  nicotinate beta-D-ribonucleotide + ATP + H(+) = deamido-NAD(+) + diphosphate [RHEA:22860]
  beta-nicotinamide D-ribonucleotide + ATP + H(+) = diphosphate + NAD(+) [RHEA:21360]
